# Carbon fixation pathways in prokaryotes - Plautia stali symbiont
KEGG pathway psts00720
Organism: Plautia stali symbiont (Prokaryotes > Bacteria > Enterobacteria > unclassified Enterobacteriaceae)
Projected from a reference pathway through KEGG orthologs, so not all of it need apply to this organism.
Only part of this genome's gene assignments is listed here.
Class: Metabolism > Energy metabolism

Phosphate acetyltransferase-acetate kinase pathway, acetyl-CoA => acetate (module M00579, complete in this genome)
1) Acetyl-CoA <=> Acetyl phosphate. Acetyl-CoA + Orthophosphate <=> CoA + Acetyl phosphate (R00230, EC 2.3.1.8). Catalysed by phosphate acetyltransferase: E05_23210.
2) Acetyl phosphate <=> Acetate. ATP + Acetate <=> ADP + Acetyl phosphate (R00315, EC 2.7.2.1). Catalysed by acetate kinase: E05_23220.

Reductive citrate cycle (Arnon-Buchanan cycle) (module M00173, partly present)
1) Acetyl-CoA => Pyruvate. Reaction R01196 or R10866.
2) Pyruvate => Phosphoenolpyruvate. ATP + Pyruvate + H2O <=> AMP + Phosphoenolpyruvate + Orthophosphate (R00199, EC 2.7.9.2). Catalysed by pyruvate, water dikinase: E05_12450.
3) Phosphoenolpyruvate => Oxaloacetate. Orthophosphate + Oxaloacetate <=> H2O + Phosphoenolpyruvate + CO2 (R00345, EC 4.1.1.31). Catalysed by phosphoenolpyruvate carboxylase: E05_31230.
4) Oxaloacetate => (S)-Malate. (S)-Malate + NAD+ <=> Oxaloacetate + NADH + H+ (R00342, EC 1.1.1.37). Catalysed by malate dehydrogenase: E05_29610.
5) (S)-Malate <=> Fumarate. (S)-Malate <=> Fumarate + H2O (R01082, EC 4.2.1.2). Catalysed by fumarate hydratase, class I: E05_11660; fumarate hydratase, class II: fumC (E05_13290).
6) Fumarate <=> Succinate. Quinone + Succinate <=> Hydroquinone + Fumarate (R02164, EC 1.3.5.1). Catalysed by succinate dehydrogenase flavoprotein subunit: sdhA (E05_08170); succinate dehydrogenase iron-sulfur subunit: E05_08180; succinate dehydrogenase cytochrome b subunit: sdhC (E05_08150); succinate dehydrogenase membrane anchor subunit: E05_08160.
7) Succinate => Succinyl-CoA. ATP + Succinate + CoA <=> ADP + Orthophosphate + Succinyl-CoA (R00405, EC 6.2.1.5). Catalysed by succinyl-CoA synthetase alpha subunit: sucD (E05_08220); succinyl-CoA synthetase beta subunit: sucC (E05_08210).
8) Succinyl-CoA => 2-Oxoglutarate. Reaction R01197.
9) 2-Oxoglutarate => Isocitrate. Isocitrate + NADP+ <=> 2-Oxoglutarate + CO2 + NADPH + H+ (R00267, EC 1.1.1.42). Catalysed by isocitrate dehydrogenase: E05_36350.
10) Isocitrate => cis-Aconitate. Isocitrate <=> cis-Aconitate + H2O (R01900, EC 4.2.1.3). Catalysed by aconitate hydratase: E05_16320; aconitate hydratase 2 / 2-methylisocitrate dehydratase: E05_02370.
11) cis-Aconitate => Citrate. Citrate <=> cis-Aconitate + H2O (R01325, EC 4.2.1.3). Catalysed by aconitate hydratase: E05_16320; aconitate hydratase 2 / 2-methylisocitrate dehydratase: E05_02370.
12) Citrate => (3S)-Citryl-CoA. Reaction R01322.
13) (3S)-Citryl-CoA => Oxaloacetate + Acetyl-CoA. Reaction R00354.

Further reactions
- Acetyl-CoA => Malonyl-CoA. ATP + Acetyl-CoA + HCO3- <=> ADP + Orthophosphate + Malonyl-CoA (R00742, EC 6.4.1.2). Catalysed by acetyl-CoA carboxylase, biotin carboxylase subunit: accC (E05_29360); acetyl-CoA carboxylase carboxyl transferase subunit alpha: E05_03150; acetyl-CoA carboxylase carboxyl transferase subunit beta: E05_22950; acetyl-CoA carboxylase biotin carboxyl carrier protein: E05_29370.
- 10-Formyltetrahydrofolate => 5,10-Methenyltetrahydrofolate. 5,10-Methenyltetrahydrofolate + H2O <=> 10-Formyltetrahydrofolate + H+ (R01655, EC 3.5.4.9). Catalysed by methylenetetrahydrofolate dehydrogenase (NADP+) / methenyltetrahydrofolate cyclohydrolase: E05_47950.
- 5,10-Methenyltetrahydrofolate => 5,10-Methylenetetrahydrofolate. 5,10-Methylenetetrahydrofolate + NADP+ <=> 5,10-Methenyltetrahydrofolate + NADPH (R01220, EC 1.5.1.5). Catalysed by methylenetetrahydrofolate dehydrogenase (NADP+) / methenyltetrahydrofolate cyclohydrolase: E05_47950.
- 5,10-Methylenetetrahydrofolate => 5-Methyltetrahydrofolate. 5-Methyltetrahydrofolate + NAD+ <=> 5,10-Methylenetetrahydrofolate + NADH + H+ (R07168, EC 1.5.1.54). Catalysed by methylenetetrahydrofolate reductase (NADH): E05_31220.
- Acetate => Acetyl-CoA. ATP + Acetate + CoA <=> AMP + Diphosphate + Acetyl-CoA (R00235, EC 6.2.1.1). Catalysed by acetyl-CoA synthetase: E05_43920.

Modules complete in this genome
- Phosphate acetyltransferase-acetate kinase pathway, acetyl-CoA => acetate (M00579)
